GMP biosynthesis in Corynebacterium urogenitale

Class: Purine metabolism. Proteins placed by automatic annotation (unreviewed entries).

Sub-pathway: GMP from XMP (L-Gln route)
Step 1 of 1: GMP synthase (glutamine-hydrolyzing) (EC 6.3.5.2). Genes: guaA3 (CUROG_08500, A0A5J6Z7N4)
  XMP + L-glutamine + ATP + H2O = GMP + L-glutamate + AMP + diphosphate + 2 H(+) [RHEA:11680]
